Folate biosynthesis in Mesobacillus jeotgali SBJS01

Genome GCF_014856545.2 (Bacilli); 8 of 9 orthologous groups present.

- FolE, GTP cyclohydrolase I (COG0302; EC 3.5.4.16): FOF60_RS16080 (WP_192470603.1, 188 aa)
- NIF3, GTP cyclohydrolase II (COG0327; EC 3.5.4.16): FOF60_RS17300 (WP_192470858.1, 371 aa)
- PhoA, Alkaline phosphatase (COG1785; EC 3.1.3.1): FOF60_RS14050 (WP_192471659.1, 462 aa), FOF60_RS14830 (WP_192471699.1, 462 aa)
- FolB, Dihydroneopterin aldolase (COG1539; EC 4.1.2.25): FOF60_RS00465 (WP_192473384.1, 119 aa)
- FolK, 7,8-dihydro-6-hydroxymethylpterin-pyrophosphokinase (COG0801; EC 2.7.6.3): FOF60_RS00470 (WP_192473383.1, 175 aa)
- FolP, Dihydropteroate synthase (COG0294; EC 2.5.1.15): FOF60_RS00460 (WP_192473385.1, 277 aa)
- FolC, Folylpolyglutamate synthase/Dihydrofolate synthase (COG0285; EC 6.3.2.12;EC 6.3.2.17): FOF60_RS18105 (WP_192471500.1, 437 aa)
- FolA, Dihydrofolate reductase (COG0262; EC 1.5.1.3): FOF60_RS15495 (WP_192470476.1, 161 aa), FOF60_RS23895 (WP_192471998.1, 179 aa)
Not found in this genome: FolE2 (COG1469)
